Adenine and Adenosine Salvage I (PW499200)

Organism: Bacteroides sp. 1_1_14
Category: Metabolic
Propagated by homology from PW002069

Description
The salvage of adenine begins with adenine being transporter into the cytosol through a adeP hydrogen symporter. Once in the cytosol adenine is degraded by reacting with a ribose-1-phosphate through an adenosine phosphorylase resulting in the release of a phosphate and adenosine. Adenosine is then deaminated by reacting with water, a hydrogen ion and an adenosine deaminase resulting in the release of an ammonium and a inosine . Inosine then reacts with a phosphate through a inosine phosphorylase resulting in the release of a ribose 1-phosphate and a hypoxanthine. Hypoxanthine reacts with a PRPP through a hypoxanthine phosphoribosyltransferase resulting in the release of a pyrophosphate and a IMP molecule.

Proteins
Sulfate permease; uridine phosphorylase; Beta-galactosidase

Genes in the diagram
HMPREF9007_03722, HMPREF9007_02530, HMPREF9007_00926, HMPREF9007_00372

Compounds and other labels in the diagram
Adenine; Adenosine; Ammonium; Hydrogen Ion; Hypoxanthine; Inosine; Inosinic acid; Phosphate; Phosphoribosyl pyrophosphate; Protein; Pyrophosphate; Ribose 1-phosphate; Water